One subsystem of Path2Models BMID000000141857, a genome-scale metabolic model of Exiguobacterium sp. (strain ATCC BAA-1283 / AT1b): 10 reactions and 5 genes.
The model assigns no subsystems; reactions are grouped by the KEGG pathway of their KEGG reaction, so a group may be only a fragment of its pathway. Arrows are two-way because the pipeline did not curate directions.

reaction | equation | compartment | EC | gene rule | PMID
4-Nitrophenyl phosphate phosphohydrolase | H2O + 4-nitrophenyl phosphate ⇌ H(+) + 4-nitrophenolate + phosphate | intracellular | 3.1.3.1, 3.1.3.2, 3.1.3.41 | EAT1b_0784 | -
Benzoyl phosphate phosphohydrolase | H2O + Benzoyl phosphate ⇌ 2 H(+) + benzoate + phosphate | intracellular | 3.6.1.7 | EAT1b_0794 | -
Acylamide aminohydrolase | H2O + benzamide ⇌ NH4(+) + benzoate | intracellular | 3.5.1.13, 3.5.1.4, 3.5.5.1 | EAT1b_0345 | -
R07833 | CoA + 3-hydroxy-5- oxohexanoyl-CoA ⇌ acetyl-CoA(4-) + (S)-3-hydroxybutanoyl-CoA(4-) | intracellular | 2.3.1.- | EAT1b_2301 | -
(S)-3-Hydroxybutanoyl-CoA hydro-lyase | H2O + crotonoyl-CoA(4-) ⇌ (S)-3-hydroxybutanoyl-CoA(4-) | intracellular | 4.2.1.-, 4.2.1.116, 4.2.1.17, 4.2.1.55 | MetaCyc_GI4R_2595_MONOMER | -
3-hydroxy-5-oxohexanoyl-CoA:acetate CoA-transferase | acetate + 3-hydroxy-5- oxohexanoyl-CoA ⇌ acetyl-CoA(4-) + 3-hydroxy-5-oxohexanoate | intracellular | 2.8.3.-, 2.8.3.8 | - | -
R07831 | H2O + Dihydrophloroglucinol ⇌ H(+) + 3-hydroxy-5-oxohexanoate | intracellular | 3.7.1.- | - | -
Gallate carboxy-lyase | H(+) + gallate ⇌ CO(2) + pyrogallol | intracellular | 4.1.1.59 | - | -
1,2,3,5-Tetrahydroxybenzene:1,2,3-trihydroxybenzene hydroxytransferase | pyrogallol + 1,2,3,5-tetrahydroxybenzene ⇌ phloroglucinol + 1,2,3,5-tetrahydroxybenzene | intracellular | 1.97.1.2 | - | -
dihydrophloroglucinol:NADP+ oxidoreductase | H(+) + phloroglucinol + NADPH ⇌ Dihydrophloroglucinol + NADP(+) | intracellular | 1.3.1.57 | - | -

Subsystem: Aminobenzoate degradation